Organism: Pseudolactococcus piscium. Proteins placed by automatic annotation (unreviewed entries).

Sub-pathway: L-histidine from 5-phospho-alpha-D-ribose 1-diphosphate
Step 1 of 9: ATP phosphoribosyltransferase (EC 2.4.2.17). Genes: hisG (RU86_GL002096, A0A2A5S1I6)
  1-(5-phospho-beta-D-ribosyl)-ATP + diphosphate = 5-phospho-alpha-D-ribose 1-diphosphate + ATP [RHEA:18473]
Step 2 of 9: phosphoribosyl-ATP diphosphatase (EC 3.6.1.31). Genes: hisE (RU86_GL002089, A0A2A5S1H5)
  1-(5-phospho-beta-D-ribosyl)-ATP + H2O = 1-(5-phospho-beta-D-ribosyl)-5'-AMP + diphosphate + H(+) [RHEA:22828]
Step 4 of 9: 1-(5-phosphoribosyl)-5-[(5-phosphoribosylamino)methylideneamino]imidazole-4-carboxamide isomerase (EC 5.3.1.16). Genes: hisA (RU86_GL002091, A0A2A5S1B8)
  1-(5-phospho-beta-D-ribosyl)-5-[(5-phospho-beta-D-ribosylamino)methylideneamino]imidazole-4-carboxamide = 5-[(5-phospho-1-deoxy-D-ribulos-1-ylimino)methylamino]-1-(5-phospho-beta-D-ribosyl)imidazole-4-carboxamide [RHEA:15469]
Step 5 of 9: imidazole glycerol-phosphate synthase (EC 4.3.2.10). Genes: hisF (RU86_GL002090, A0A2A5S1H0)
  5-[(5-phospho-1-deoxy-D-ribulos-1-ylimino)methylamino]-1-(5-phospho-beta-D-ribosyl)imidazole-4-carboxamide + L-glutamine = D-erythro-1-(imidazol-4-yl)glycerol 3-phosphate + 5-amino-1-(5-phospho-beta-D-ribosyl)imidazole-4-carboxamide + L-glutamate + H(+) [RHEA:24793]
Step 5 of 9: imidazole glycerol-phosphate synthase (EC 4.3.2.10); glutaminase (EC 3.5.1.2). Genes: hisH (RU86_GL002092, A0A2A5S198)
  5-[(5-phospho-1-deoxy-D-ribulos-1-ylimino)methylamino]-1-(5-phospho-beta-D-ribosyl)imidazole-4-carboxamide + L-glutamine = D-erythro-1-(imidazol-4-yl)glycerol 3-phosphate + 5-amino-1-(5-phospho-beta-D-ribosyl)imidazole-4-carboxamide + L-glutamate + H(+) [RHEA:24793]
  L-glutamine + H2O = L-glutamate + NH4(+) [RHEA:15889]
Step 6 of 9: imidazoleglycerol-phosphate dehydratase (EC 4.2.1.19). Genes: RU86_GL002093 (A0A2A5S1J3)
  D-erythro-1-(imidazol-4-yl)glycerol 3-phosphate = 3-(imidazol-4-yl)-2-oxopropyl phosphate + H2O [RHEA:11040]
Step 7 of 9: histidinol-phosphate transaminase (EC 2.6.1.9). Genes: hisC (RU86_GL002098, A0A2A5S1K7)
  L-histidinol phosphate + 2-oxoglutarate = 3-(imidazol-4-yl)-2-oxopropyl phosphate + L-glutamate [RHEA:23744]
Step 8 of 9: histidinol-phosphatase (EC 3.1.3.15). Genes: RU86_GL001719 (A0A2A5S3R1)
  L-histidinol phosphate + H2O = L-histidinol + phosphate [RHEA:14465]
Step 9 of 9: histidinol dehydrogenase (EC 1.1.1.23). Genes: hisD (RU86_GL002095, A0A2A5S1J4)
  L-histidinol + 2 NAD(+) + H2O = L-histidine + 2 NADH + 3 H(+) [RHEA:20641]

Not placed at a step:
Other members. Genes: hisZ (RU86_GL002097, A0A2A5S1K4)

Pathway: L-histidine biosynthesis (amino-acid biosynthesis) in Pseudolactococcus piscium.
